Carbohydrate-active enzymes of one genome, by CAZy family (JGI protein ids).
Glycoside Hydrolases (GH) in 177 proteins; GlycosylTransferases (GT) in 72 proteins; Polysaccharide Lyases (PL) in 22 proteins; Carbohydrate Esterases (CE) in 22 proteins; Auxiliary Activitys (AA) in 56 proteins; Carbohydrate-Binding Modules (CBM) in 51 proteins

GH1
  635223
  549078
  507095
GH2
  592512
  250647
  639062
  617691
GH3
  524738
  520837
  604869
  544866
  600503
  377727
  666229
  570713
  69667
  198313
  542156
GH3+CBM1
  530494
GH5
  633554
  503625
  540342
  500533
  635988
  597733
  208284
  521614
  654639
  642158
  614599
  495142
  615538
GH6
  587463
  532508
GH7
  583857
  518556
GH10
  569792
GH12
  648078
GH13
  669178
  513590
  497811
  577964
GH13+GH133
  578508
GH15
  497408
  617672
GH16
  558917
  647880
  591676
  171168
  494993
  3131
  668646
  651416
  670937
GH17
  547203
  627587
  539109
  622571
  512660
  511215
  60780
GH18
  524312
  617739
  208905
GH20
  636945
  517249
GH27
  498129
  539716
  530567
  621867
GH27+CBMnc
  603406
GH28
  642221
  613929
  527596
  530990
  539265
GH31
  513583
  583746
  497809
  648613
  617398
  600936
  405109
GH32
  507959
GH35
  636597
  535329
  517161
  555149
GH36
  85828
  574327
GH37
  587346
GH38
  501896
GH39
  653762
GH43
  508200
  532365
  634807
  541159
  665673
  69484
  645523
  616720
GH43+CBM35
  646506
  367535
GH43+CBM91
  531913
  580559
GH45
  573497
GH47
  59241
  614501
  667276
  542832
  247558
GH51
  225942
  656980
  646919
  566498
  47569
GH53
  148090
GH55
  654837
  541059
GH63
  541027
GH65+CBMnc
  505989
GH71
  573884
GH72
  241089
  2450
  38614
GH72+CBM43
  61100
GH74
  656333
GH75
  274606
  672254
GH76
  621923
  183522
  634525
  207465
GH78
  545937
  513267
GH79
  512641
GH81
  25128
GH85
  588283
GH88
  628889
  676181
GH92
  513186
GH93
  543839
GH95
  545838
  200656
GH105
  600509
  582757
GH106
  676179
GH115
  528335
  659958
GH125
  566723
GH127
  530079
GH128
  632174
GH131+CBM1
  635052
GH132
  505857
  277076
GH134
  531643
GH152
  568689
GH154
  517118
GHnc
  1036
  512813
  568639
  497945
  544208
GT1
  531817
  585850
  613937
  511594
  601402
GT2
  621734
  643777
  511728
  621728
  532226
  24961
  619674
  554559
  24951
  629860
GT3
  628616
GT4
  3015
  563892
  44821
  43345
GT8
  618880
  550139
  615081
  555064
GT15
  314017
  241626
  506702
  582269
  230918
GT20
  504271
  509570
  586830
GT21
  234786
GT22
  548960
  579499
  100096
  615238
GT24
  624721
GT32
  622954
  547295
GT33
  525183
GT34
  605371
  399037
  143291
GT35
  32175
GT39
  584133
  502665
  572345
GT41
  495348
GT48
  557998
GT50
  523730
GT57
  225301
  520146
  392114
GT58
  242161
GT59
  508549
GT62
  498376
  495460
  612897
GT66
  526389
GT69
  196087
  653775
GT76
  584573
GT90
  523057
  566332
  590955
GTnc
  630484
  576157
  191119
  597055
  154821
  528765
PL1
  632060
  510616
  502508
  588110
  626307
  565541
  622383
  358883
  648752
  529821
PL3
  264006
  641682
  184480
  25628
PL4
  605962
  571228
  532285
  553383
  619690
  402261
PL42
  63904
CE1+CBM1
  547552
CE3
  644002
CE4
  663609
CE5
  388955
  468974
  76226
  664642
  524765
  650789
CE8
  498584
  565544
CE12
  499273
  518308
CE16
  520026
  341828
AA1
  530463
  496380
  568655
  613447
AA2
  205749
AA3
  528414
  529148
  155422
  572622
  591308
  513112
  640800
  619820
  615920
AA6
  529290
AA7
  287752
AA8+AA3+CBM1
  516018
  6650
AA9
  495520
  588082
  634161
  603764
  571221
  521134
  589909
  667734
  588117
  591176
  498969
  301612
  540356
  589758
  594944
  3201
  542351
AA9+CBM1
  571226
  525680
  648248
  634847
AA11
  628597
  674390
  634349
  467785
  573898
  550420
  512778
  620350
AA12
  616393
AA14
  517097
  555680
AA16
  476467
AAnc
  623680
CBM1
  578351
  266884
CBM1+CE12
  527954
CBM1+CE16
  623969
CBM1+GH10
  544219
  582171
CBM1+GH27
  601776
CBM1+GH5
  236134
  621693
  604182
CBM1+GH6
  534538
CBM1+PL1
  635186
CBM13
  652263
CBM18+CBM18+CBM18
  575515
CBM18+CBM18+CBM18+CBM18+AA5
  605709
  604273
CBM18+CBM18+CBM18+CE4
  614559
CBM18+CBM18+CE4
  496022
CBM18+CE4
  571684
  292189
  507929
CBM18+GH16
  613343
CBM18+GH18
  544859
CBM21
  664457
  606961
CBM21+GH13
  501153
CBM35+GH26
  577780
CBM35+GH26+CBM1
  588248
CBM48
  507475
  587444
  624959
CBM48+GH13
  585721
CBM50
  469009
CBM52+CBM52
  575311

Together, these records describe Morchella brunnea Mel-22 v1.0 (Morbru1).